# Phytohormones > brassinosteroid > synthesis

Organism: Cyanidioschyzon merolae
Source: MapMan bin assignment (Mercator4 X4, Ensembl Plants 39)

Phytohormones > brassinosteroid > synthesis > steroid 5-alpha-reductase (DET2) (1):
CYME_CMO284C

Identifier: 11.3.1
Parent bin: Phytohormones > brassinosteroid
Child terms with annotated genes: Phytohormones > brassinosteroid > synthesis > steroid 5-alpha-reductase (DET2) (1)
